A KEGG organism pathway
Organism: Dermatophagoides farinae (American house dust mite) (Eukaryotes > Animals > other Arthropods > Chelicerates)
Genes are placed on KEGG's reference pathway by orthology. The organism may not use every step.
Only part of this genome's gene assignments is listed here.

## Reactions
* 3-Methyl-2-oxobutanoic acid => L-Valine. L-Valine + 2-Oxoglutarate <=> 3-Methyl-2-oxobutanoic acid + L-Glutamate (R01214, EC 2.6.1.42). Catalysed by branched-chain amino acid aminotransferase: Bcat (124495877).
* (S)-3-Methyl-2-oxopentanoic acid => L-Isoleucine. L-Isoleucine + 2-Oxoglutarate <=> (S)-3-Methyl-2-oxopentanoic acid + L-Glutamate (R02199, EC 2.6.1.42). Catalysed by branched-chain amino acid aminotransferase: Bcat.
* L-Threonine => 2-Oxobutanoate. L-Threonine <=> 2-Oxobutanoate + Ammonia (R00996, EC 4.3.1.19). Catalysed by L-serine/L-threonine ammonia-lyase: 124494479, 124494480, 124497073.
* L-Leucine <=> 4-Methyl-2-oxopentanoate. L-Leucine + 2-Oxoglutarate <=> 4-Methyl-2-oxopentanoate + L-Glutamate (R01090, EC 2.6.1.42). Catalysed by branched-chain amino acid aminotransferase: Bcat.

This pathway is Valine, leucine and isoleucine biosynthesis - Dermatophagoides farinae (American house dust mite).
KEGG pathway dfr00290
Class: Metabolism > Amino acid metabolism
